Organism: Utricularia gibba
Source: MapMan bin assignment (PLAZA 5.0)

Genes assigned to this bin (3):
- unitig_578.g16115
- unitig_748.g7409
- unitig_8.g4903

MapMan bin: Cytoskeleton organisation > nuclear dynamics > nuclear shape determination > regulatory factor (SUN3/4/5)
Identifier: 20.4.3.4
Parent bin: Cytoskeleton organisation > nuclear dynamics > nuclear shape determination
